Nucleotide excision repair - Liquorilactobacillus hordei
KEGG pathway lhw03420
Organism: Liquorilactobacillus hordei (Prokaryotes > Bacteria > Bacilli > Liquorilactobacillus)
Genes are placed on KEGG's reference pathway by orthology. The organism may not use every step.
Class: Genetic Information Processing > Replication and repair

Nucleotide excision repair (NER) is a mechanism to recognize and repair bulky DNA damage caused by compounds, environmental carcinogens, and exposure to UV-light. In humans hereditary defects in the NER pathway are linked to at least three diseases: xeroderma pigmentosum (XP), Cockayne syndrome (CS), and trichothiodystrophy (TTD). The repair of damaged DNA involves at least 30 polypeptides within two different sub-pathways of NER known as transcription-coupled repair (TCR-NER) and global genome repair (GGR-NER). TCR refers to the expedited repair of lesions located in the actively transcribed strand of genes by RNA polymerase II (RNAP II). In GGR-NER the first step of damage recognition involves XPC-hHR23B complex together with XPE complex (in prokaryotes, uvrAB complex). The following steps of GGR-NER and TCR-NER are similar.

Genes:
BSQ49_02575: transcription-repair coupling factor [K03723; EC 5.6.2.4]
BSQ49_03115: excinuclease ABC subunit A [K03701]
BSQ49_03110: excinuclease ABC subunit B [K03702]
BSQ49_07800: excinuclease ABC subunit C [K03703]
BSQ49_01095: ATP-dependent DNA helicase [K03657; EC 5.6.2.4]
BSQ49_01895: ATP-dependent DNA helicase PcrA [K03657; EC 5.6.2.4]
BSQ49_02310: ATP-dependent DNA helicase [K03657; EC 5.6.2.4]
BSQ49_07925: DNA polymerase I [K02335; EC 2.7.7.7]
ligA (BSQ49_01900): DNA ligase (NAD(+)) LigA [K01972; EC 6.5.1.2]
